Organism: Trichlorobacter thiogenes. Proteins placed by automatic annotation (unreviewed entries).

Sub-pathway: (S)-tetrahydrodipicolinate from L-aspartate
Step 1 of 4: aspartate kinase (EC 2.7.2.4). Genes: SAMN02745119_01283 (A0A1T4MGL8), SAMN02745119_01552 (A0A1T4NC38)
  L-aspartate + ATP = 4-phospho-L-aspartate + ADP [RHEA:23776]
Step 2 of 4: aspartate-semialdehyde dehydrogenase (EC 1.2.1.11). Genes: asd (SAMN02745119_00574, A0A1T4KIF3)
  L-aspartate 4-semialdehyde + phosphate + NADP(+) = 4-phospho-L-aspartate + NADPH + H(+) [RHEA:24284]
Step 3 of 4: 4-hydroxy-tetrahydrodipicolinate synthase (EC 4.3.3.7). Genes: dapA (SAMN02745119_03099, A0A1T4RWR5)
  L-aspartate 4-semialdehyde + pyruvate = (2S,4S)-4-hydroxy-2,3,4,5-tetrahydrodipicolinate + H2O + H(+) [RHEA:34171]
Step 4 of 4: 4-hydroxy-tetrahydrodipicolinate reductase (EC 1.17.1.8). Genes: dapB (SAMN02745119_03391, A0A1T4SBY0)
  (S)-2,3,4,5-tetrahydrodipicolinate + NAD(+) + H2O = (2S,4S)-4-hydroxy-2,3,4,5-tetrahydrodipicolinate + NADH + H(+) [RHEA:35323]
  (S)-2,3,4,5-tetrahydrodipicolinate + NADP(+) + H2O = (2S,4S)-4-hydroxy-2,3,4,5-tetrahydrodipicolinate + NADPH + H(+) [RHEA:35331]

Sub-pathway: LL-2,6-diaminopimelate from (S)-tetrahydrodipicolinate (aminotransferase route)
Step 1 of 1: LL-diaminopimelate aminotransferase (EC 2.6.1.83). Genes: SAMN02745119_01835 (A0A1T4P2I0)
  (2S,6S)-2,6-diaminopimelate + 2-oxoglutarate = (S)-2,3,4,5-tetrahydrodipicolinate + L-glutamate + H2O + H(+) [RHEA:23988]

Sub-pathway: DL-2,6-diaminopimelate from LL-2,6-diaminopimelate
Step 1 of 1: diaminopimelate epimerase (EC 5.1.1.7). Genes: dapF (SAMN02745119_00083, A0A1T4JV41)
  (2S,6S)-2,6-diaminopimelate = meso-2,6-diaminopimelate [RHEA:15393]

Pathway: L-lysine biosynthesis via DAP pathway (amino-acid biosynthesis) in Trichlorobacter thiogenes.
